Pathway: Aminoacyl-tRNA biosynthesis - Halopseudomonas aestusnigri
KEGG pathway haes00970
Organism: Halopseudomonas aestusnigri (Prokaryotes > Bacteria > other Gammaproteobacteria > Halopseudomonas)
Derived from the reference map by orthology, which does not show that the pathway is active here.
Class: Genetic Information Processing > Translation

Reactions:
- L-Tyrosine => L-Tyrosyl-tRNA(Tyr). ATP + L-Tyrosine + tRNA(Tyr) <=> AMP + Diphosphate + L-Tyrosyl-tRNA(Tyr) (R02918, EC 6.1.1.1). Catalysed by tyrosyl-tRNA synthetase: tyrS (LO767_14330).
- L-Alanine => L-Alanyl-tRNA. ATP + L-Alanine + tRNA(Ala) <=> AMP + Diphosphate + L-Alanyl-tRNA (R03038, EC 6.1.1.7). Catalysed by alanyl-tRNA synthetase: alaS (LO767_04465).
- L-Arginine => L-Arginyl-tRNA(Arg). ATP + L-Arginine + tRNA(Arg) <=> AMP + Diphosphate + L-Arginyl-tRNA(Arg) (R03646, EC 6.1.1.19). Catalysed by arginyl-tRNA synthetase: argS (LO767_14965).
- L-Asparaginyl-tRNA(Asn) => L-Aspartyl-tRNA(Asn). L-Asparaginyl-tRNA(Asn) + L-Glutamate + Orthophosphate + ADP <=> L-Aspartyl-tRNA(Asn) + L-Glutamine + ATP + H2O (R04212, EC 6.3.5.6). Catalysed by aspartyl-tRNA(Asn)/glutamyl-tRNA(Gln) amidotransferase subunit A: LO767_12220, gatA (LO767_12910); aspartyl-tRNA(Asn)/glutamyl-tRNA(Gln) amidotransferase subunit B: gatB (LO767_12915); aspartyl-tRNA(Asn)/glutamyl-tRNA(Gln) amidotransferase subunit C: gatC (LO767_12905).
- L-Cysteine => L-Cysteinyl-tRNA(Cys). ATP + L-Cysteine + tRNA(Cys) <=> AMP + Diphosphate + L-Cysteinyl-tRNA(Cys) (R03650, EC 6.1.1.16). Catalysed by cysteinyl-tRNA synthetase: cysS (LO767_06900).
- L-Glutamine => Glutaminyl-tRNA. ATP + L-Glutamine + tRNA(Gln) <=> AMP + Diphosphate + Glutaminyl-tRNA (R03652, EC 6.1.1.18). Catalysed by glutaminyl-tRNA synthetase: LO767_06895.
- Glutaminyl-tRNA => L-Glutamyl-tRNA(Gln). Glutaminyl-tRNA + L-Glutamate + Orthophosphate + ADP <=> L-Glutamyl-tRNA(Gln) + L-Glutamine + ATP + H2O (R03905, EC 6.3.5.7). Catalysed by aspartyl-tRNA(Asn)/glutamyl-tRNA(Gln) amidotransferase subunit A: LO767_12220, gatA; aspartyl-tRNA(Asn)/glutamyl-tRNA(Gln) amidotransferase subunit B: gatB; aspartyl-tRNA(Asn)/glutamyl-tRNA(Gln) amidotransferase subunit C: gatC.
- Glycine => Glycyl-tRNA(Gly). ATP + Glycine + tRNA(Gly) <=> AMP + Diphosphate + Glycyl-tRNA(Gly) (R03654, EC 6.1.1.14). Catalysed by glycyl-tRNA synthetase alpha chain: glyQ (LO767_16590); glycyl-tRNA synthetase beta chain: glyS (LO767_16585).
- L-Histidine => L-Histidyl-tRNA(His). ATP + L-Histidine + tRNA(His) <=> AMP + Diphosphate + L-Histidyl-tRNA(His) (R03655, EC 6.1.1.21). Catalysed by histidyl-tRNA synthetase: hisS (LO767_02180).
- L-Isoleucine => L-Isoleucyl-tRNA(Ile). ATP + L-Isoleucine + tRNA(Ile) <=> AMP + Diphosphate + L-Isoleucyl-tRNA(Ile) (R03656, EC 6.1.1.5). Catalysed by isoleucyl-tRNA synthetase: ileS (LO767_02665).
- L-Leucine => L-Leucyl-tRNA. ATP + L-Leucine + tRNA(Leu) <=> AMP + Diphosphate + L-Leucyl-tRNA (R03657, EC 6.1.1.4). Catalysed by leucyl-tRNA synthetase: leuS (LO767_11290).
- L-Lysine => L-Lysyl-tRNA. ATP + L-Lysine + tRNA(Lys) <=> AMP + Diphosphate + L-Lysyl-tRNA (R03658, EC 6.1.1.6). Catalysed by lysyl-tRNA synthetase, class II: lysS (LO767_12155).
- L-Methionine => L-Methionyl-tRNA. ATP + L-Methionine + tRNA(Met) <=> AMP + Diphosphate + L-Methionyl-tRNA (R03659, EC 6.1.1.10). Catalysed by methionyl-tRNA synthetase: metG (LO767_07095).
- L-Methionyl-tRNA + 10-Formyltetrahydrofolate <=> Tetrahydrofolate + N-Formylmethionyl-tRNA (R03940, EC 2.1.2.9). Catalysed by methionyl-tRNA formyltransferase: fmt (LO767_16645).
- L-Phenylalanine => L-Phenylalanyl-tRNA(Phe). ATP + L-Phenylalanine + tRNA(Phe) <=> AMP + Diphosphate + L-Phenylalanyl-tRNA(Phe) (R03660, EC 6.1.1.20). Catalysed by phenylalanyl-tRNA synthetase alpha chain: pheS (LO767_06410); phenylalanyl-tRNA synthetase beta chain: pheT (LO767_06415).
- L-Proline => L-Prolyl-tRNA(Pro). ATP + L-Proline + tRNA(Pro) <=> AMP + Diphosphate + L-Prolyl-tRNA(Pro) (R03661, EC 6.1.1.15). Catalysed by prolyl-tRNA synthetase: LO767_03940.
- L-Serine => L-Seryl-tRNA(Ser). ATP + L-Serine + tRNA(Ser) <=> AMP + Diphosphate + L-Seryl-tRNA(Ser) (R03662, EC 6.1.1.11). Catalysed by seryl-tRNA synthetase: serS (LO767_07305).
- L-Threonine => L-Threonyl-tRNA(Thr). ATP + L-Threonine + tRNA(Thr) <=> AMP + Diphosphate + L-Threonyl-tRNA(Thr) (R03663, EC 6.1.1.3). Catalysed by threonyl-tRNA synthetase: thrS (LO767_06390).
- L-Tryptophan => L-Tryptophanyl-tRNA(Trp). ATP + L-Tryptophan + tRNA(Trp) <=> AMP + Diphosphate + L-Tryptophanyl-tRNA(Trp) (R03664, EC 6.1.1.2). Catalysed by tryptophanyl-tRNA synthetase: LO767_09800.
- L-Valine => L-Valyl-tRNA(Val). ATP + L-Valine + tRNA(Val) <=> AMP + Diphosphate + L-Valyl-tRNA(Val) (R03665, EC 6.1.1.9). Catalysed by valyl-tRNA synthetase: LO767_12825.
- L-Aspartate => L-Aspartyl-tRNA(Asp). tRNA(Asp) + L-Aspartate + ATP <=> L-Aspartyl-tRNA(Asp) + Diphosphate + AMP (R05577, EC 6.1.1.12). Catalysed by aspartyl-tRNA synthetase: aspS (LO767_03970).
- L-Glutamate => L-Glutamyl-tRNA(Glu). tRNA(Glu) + L-Glutamate + ATP <=> L-Glutamyl-tRNA(Glu) + Diphosphate + AMP (R05578, EC 6.1.1.17). Catalysed by glutamyl-tRNA synthetase: gltX (LO767_08350).
- L-Serine => L-Seryl-tRNA(Sec). ATP + L-Serine + tRNA(Sec) <=> AMP + Diphosphate + L-Seryl-tRNA(Sec) (R08218, EC 6.1.1.11). Catalysed by seryl-tRNA synthetase: serS.
- L-Seryl-tRNA(Sec) => L-Selenocysteinyl-tRNA(Sec). L-Seryl-tRNA(Sec) + Selenophosphoric acid <=> L-Selenocysteinyl-tRNA(Sec) + Orthophosphate (R08219, EC 2.9.1.1). Catalysed by L-seryl-tRNA(Ser) seleniumtransferase: selA (LO767_04200).

Other genes on the map:
- LO767_08330: tRNA-Ala [K14218]
- LO767_08340: tRNA-Ala [K14218]
- LO767_13195: tRNA-Ala [K14218]
- LO767_13220: tRNA-Ala [K14218]
- LO767_14315: tRNA-Ala [K14218]
- LO767_14930: tRNA-Ala [K14218]
- LO767_04485: tRNA-Arg [K14219]
- LO767_04490: tRNA-Arg [K14219]
- LO767_04495: tRNA-Arg [K14219]
- LO767_04525: tRNA-Arg [K14219]
- LO767_08845: tRNA-Arg [K14219]
- LO767_17905: tRNA-Arg [K14219]
- LO767_01780: tRNA-Asn [K14220]
- LO767_06370: tRNA-Asn [K14220]
- LO767_04350: tRNA-Asp [K14221]
- LO767_08750: tRNA-Asp [K14221]
- LO767_07700: tRNA-Cys [K14222]
- LO767_13100: tRNA-Gln [K14223]
- LO767_08335: tRNA-Glu [K14224]
- LO767_08995: tRNA-Glu [K14224]
- LO767_09005: tRNA-Glu [K14224]
- LO767_07705: tRNA-Gly [K14225]
- LO767_08990: tRNA-Gly [K14225]
- LO767_09000: tRNA-Gly [K14225]
- LO767_10340: tRNA-Gly [K14225]
- LO767_14870: tRNA-Gly [K14225]
- LO767_08840: tRNA-His [K14226]
- LO767_13200: tRNA-Ile [K14227]
- LO767_13225: tRNA-Ile [K14227]
- LO767_14320: tRNA-Ile [K14227]
- LO767_14935: tRNA-Ile [K14227]
- LO767_02105: tRNA-Leu [K14228]
- LO767_07695: tRNA-Leu [K14228]
- LO767_08835: tRNA-Leu [K14228]
- LO767_11550: tRNA-Leu [K14228]
- LO767_11555: tRNA-Leu [K14228]
- LO767_13525: tRNA-Leu [K14228]
- LO767_01790: tRNA-Lys [K14229]
- LO767_04035: tRNA-Lys [K14229]
- LO767_00955: tRNA-Ile [K14230]
- LO767_03365: tRNA-Met [K14230]
- LO767_13130: tRNA-Met [K14230]
- LO767_13520: tRNA-Met [K14230]
- LO767_18520: tRNA-Phe [K14231]
- LO767_01785: tRNA-Pro [K14232]
- LO767_06430: tRNA-Pro [K14232]
- LO767_09580: tRNA-Pro [K14232]
- LO767_03700: tRNA-Ser [K14233]
- LO767_04090: tRNA-Ser [K14233]
- LO767_04480: tRNA-Ser [K14233]
- LO767_08000: tRNA-Ser [K14233]
- LO767_14865: tRNA-Thr [K14234]
- LO767_18550: tRNA-Thr [K14234]
- LO767_14855: tRNA-Trp [K14235]
- LO767_14875: tRNA-Tyr [K14236]
- LO767_04345: tRNA-Val [K14237]
- LO767_06385: tRNA-Val [K14237]
- LO767_04210: tRNA-Sec [K14238]
